# Protein homeostasis > protein quality control > cytosolic  Hsp70 chaperone system

Organism: Trifolium pratense
Source: MapMan bin assignment (PLAZA 5.0)

Protein homeostasis > protein quality control > cytosolic  Hsp70 chaperone system > chaperone (Hsp70) (11):
- TPR.G13709
- TPR.G14472
- TPR.G15483
- TPR.G24865
- TPR.G30641
- TPR.G34127
- TPR.G35250
- TPR.G37867
- TPR.G38401
- TPR.G7997
- TPR.G9002

Protein homeostasis > protein quality control > cytosolic  Hsp70 chaperone system > co-chaperone (Hsp40) (11):
- TPR.G11668
- TPR.G11798
- TPR.G13318
- TPR.G1891
- TPR.G21619
- TPR.G28930
- TPR.G33309
- TPR.G4188
- TPR.G4644
- TPR.G6466
- TPR.G9353

Protein homeostasis > protein quality control > cytosolic  Hsp70 chaperone system > nucleotide exchange factor (FES1) (1):
- TPR.G5579

Protein homeostasis > protein quality control > cytosolic  Hsp70 chaperone system > nucleotide exchange factor (BAG) (6):
TPR.G17426 TPR.G19212 TPR.G21315 TPR.G25066 TPR.G26245 TPR.G8211

Identifier: 19.1.5
Parent bin: Protein homeostasis > protein quality control
Child terms with annotated genes: Protein homeostasis > protein quality control > cytosolic  Hsp70 chaperone system > chaperone (Hsp70) (11); Protein homeostasis > protein quality control > cytosolic  Hsp70 chaperone system > co-chaperone (Hsp40) (11); Protein homeostasis > protein quality control > cytosolic  Hsp70 chaperone system > nucleotide exchange factor (FES1) (1); Protein homeostasis > protein quality control > cytosolic  Hsp70 chaperone system > nucleotide exchange factor (BAG) (6)
